# RNA processing > pre-mRNA splicing > spliceosome-associated non-snRNP MOS4-associated complex (MAC) > recruitment to spliceosome > arginine methyltransferase (PRMT5/CAU1)

Organism: Musa acuminata
Source: MapMan bin assignment (PLAZA 5.0)

Genes assigned to this bin (1):
- Ma10_g02940

Identifier: 16.2.5.3.1
Parent bin: RNA processing > pre-mRNA splicing > spliceosome-associated non-snRNP MOS4-associated complex (MAC) > recruitment to spliceosome
